A KEGG organism pathway
Organism: Rana temporaria (common frog) (Eukaryotes > Animals > Amphibians > Anura)
Genes are placed on KEGG's reference pathway by orthology. The organism may not use every step.

Interactions and regulation (reference wiring, genes placed by orthology):
  AMFR activates the complex of UBA52 group (UBA52, RPS27A, UBC, 120933732 [RP-L40e], 120938541 [RP-L40e], 120927740 [UBB_C], 120927743 [UBB_C]) + MFN1 group (MFN1, MFN2, RHOT1, RHOT2, FKBP8, TOMM70, 120931250 [FKBP8]) by ubiquitination.
  SMURF2 activates the complex of UBA52 group + MFN1 group by ubiquitination.
  TRAF2 activates the complex of UBA52 group + MFN1 group by ubiquitination.
  MARCHF5 activates the complex of UBA52 group + MFN1 group by ubiquitination.
  AMBRA1 activates HUWE1.
  HUWE1 activates the complex of UBA52 group + MFN1 group by ubiquitination.
  The complex of TOMM40 + TOMM70 + TOMM20 + TOMM7 activates SIAH1 and ARIH1.
  ARIH1 activates the complex of UBA52 group + MFN1 group by ubiquitination.
  SIAH1 activates the complex of UBA52 group + MFN1 group by ubiquitination.
  MUL1/120936942 [MUL1] activates the complex of UBA52 group + MFN1 group by ubiquitination.
  TBK1 activates SQSTM1, CALCOCO2 and OPTN by phosphorylation.
  CALCOCO2 binds GABARAPL2 group (GABARAPL2, GABARAPL1, MAP1LC3B, MAP1LC3A, MAP1LC3C, 120917582 [MAP1LC]).
  SQSTM1 binds GABARAPL2 group.
  OPTN binds GABARAPL2 group.
  BCL2L1 inhibits 120935747 [PGAM5] group (120935747 [PGAM5], 120935757 [PGAM5], 120935760 [PGAM5], 120935763 [PGAM5], 120935769 [PGAM5]).
  120935747 [PGAM5] group inhibits FUNDC1 by dephosphorylation.
  FUNDC1 binds GABARAPL2 group.
  USP15 inhibits MFN1 group.
  MFN1 group binds TAX1BP1, SQSTM1, CALCOCO2, OPTN and NBR1.
  TAX1BP1 binds GABARAPL2 group.
  NBR1 binds GABARAPL2 group.
  USP30 inhibits MFN1 group.
  MFN2 binds OPA1.
  CSNK2A2/CSNK2A1/CSNK2B inhibits FUNDC1 by phosphorylation.
  SRC inhibits FUNDC1 by phosphorylation.
  ULK1 activates FUNDC1, BNIP3 and BNIP3L by phosphorylation.
  BNIP3L binds GABARAPL2 group.
  BNIP3 binds GABARAPL2 group.
  EIF2AK3 phosphorylates EIF2S1.
  EIF2S1 activates ATF4/120928311 [ATF4]/120945303 [ATF4].
  HRAS group (HRAS, KRAS, NRAS, RRAS, 120916588 [KRAS], 120944255 [MRAS], 120923787 [RRAS2]) indirectly activates HIF1A.
  HIF1A induces expression of BNIP3 and BNIP3L.
  MAPK8/MAPK10 activates JUN by phosphorylation.
  E2F1 induces expression of BNIP3.
  RELA represses expression of BNIP3.
  BCL2L13 binds GABARAPL2 group.
  FKBP8/120931250 [FKBP8] binds GABARAPL2 group.
  MUL1/120936942 [MUL1] binds GABARAPL2 group.
  SAMM50 binds GABARAPL2 group.
  PHB2 binds GABARAPL2 group.
  NLRX1 binds GABARAPL2 group.
  MTX3/MTX2/120918278 [MTX] binds GABARAPL2 group.
  FOXO3 activates CITED2.
  CITED2 represses expression of BNIP3L.
  SP1 induces expression of BNIP3L.
  TP53 induces expression of BNIP3L.
  RABGEF1/120939869 [RABGEF1] activates RAB5A group (RAB5A, RAB5B, RAB5C, 120943834 [RAB5B]).
  The complex of MON1B/MON1A + CCZ1 activates RAB7A/120913182 [RAB7A].
  120939981 [FIS1] activates TBC1D15/TBC1D17.
  TBC1D15/TBC1D17 activates RAB7A/120913182 [RAB7A].

Genes:
  HRAS (120917364): GTPase HRas [K02833]
  UBA52 (120913135): ubiquitin-60S ribosomal protein L40 [K02927]
  120933732: ubiquitin-60S ribosomal protein L40 [K02927]
  120938541: ubiquitin-60S ribosomal protein L40 [K02927]
  RPS27A (120938017): ubiquitin-40S ribosomal protein S27a [K02977]
  CSNK2A2 (120917765): casein kinase II subunit alpha' [K03097; EC 2.7.11.1]
  CSNK2A1 (120919317): casein kinase II subunit alpha isoform X1 [K03097; EC 2.7.11.1]
  CSNK2B (120913534): casein kinase II subunit beta isoform X1 [K03115]
  TRAF2 (120914048): TNF receptor-associated factor 2 isoform X1 [K03173; EC 2.3.2.27]
  EIF2S1 (120921192): eukaryotic translation initiation factor 2 subunit 1 [K03237]
  120928311: cyclic AMP-dependent transcription factor ATF-4 [K04374]
  ATF4 (120945302): cyclic AMP-dependent transcription factor ATF-4 [K04374]
  120945303: cyclic AMP-dependent transcription factor ATF-4 [K04374]
  MAPK8 (120909277): mitogen-activated protein kinase 8 isoform X1 [K04440; EC 2.7.11.24]
  MAPK10 (120915815): mitogen-activated protein kinase 10 isoform X1 [K04440; EC 2.7.11.24]
  JUN (120946091): transcription factor AP-1 [K04448]
  TP53 (120933851): cellular tumor antigen p53 [K04451]
  SIAH1 (120917911): E3 ubiquitin-protein ligase SIAH1 isoform X1 [K04506; EC 2.3.2.27]
  BCL2L1 (120918411): bcl-2-like protein 1 [K04570]
  SMURF2 (120919051): E3 ubiquitin-protein ligase SMURF2 isoform X1 [K04678; EC 2.3.2.26]
  SP1 (120929328): transcription factor Sp1 [K04684]
  RELA (120917518): transcription factor p65 isoform X1 [K04735]
  TBK1 (120932004): serine/threonine-protein kinase TBK1 [K05410; EC 2.7.11.10]
  SRC (120918772): proto-oncogene tyrosine-protein kinase Src isoform X1 [K05704; EC 2.7.10.2]
  MFN2 (120915685): mitofusin 2 [K06030; EC 3.6.5.-]
  SAMM50 (120932940): outer membrane protein insertion porin family [K07277]
  120916588: GTPase KRas [K07827]
  KRAS (120932753): GTPase KRas isoform X1 [K07827]
  NRAS (120927024): GTPase NRas [K07828]
  RRAS (120916501): ras-related protein R-Ras [K07830]
  120923787: Ras-related protein R-Ras2 [K07830]
  120944255: Ras-related protein M-Ras [K07831]
  RHOT1 (120919294): mitochondrial Rho GTPase 1 [K07870; EC 3.6.5.-]
  RHOT2 (120943171): mitochondrial Rho GTPase 2 [K07871; EC 3.6.5.-]
  RAB5A (120940247): Ras-related protein Rab-5A [K07887]
  RAB5B (120929527): Ras-related protein Rab-5B [K07888]
  120943834: Ras-related protein Rab-5B [K07888]
  RAB5C (120918456): Ras-related protein Rab-5C [K07889]
  120913182: Ras-related protein Rab-7A [K07897; EC 3.6.5.2]
  RAB7A (120945095): ras-related protein Rab-7a [K07897; EC 3.6.5.2]
  HIF1A (120920462): hypoxia-inducible factor 1-alpha isoform X1 [K08268]
  GABARAPL2 (120917945): gamma-aminobutyric acid receptor-associated protein-like 2 [K08341]
  GABARAPL1 (120947034): gamma-aminobutyric acid receptor-associated protein-like 1 [K08341]
  120927740: polyubiquitin-C isoform X1 [K08770]
  120927743: polyubiquitin-C-like [K08770]
  UBC (120935046): polyubiquitin-C [K08770]
  EIF2AK3 (120924480): eukaryotic translation initiation factor 2-alpha kinase 3 isoform X1 [K08860; EC 2.7.11.1]
  TFE3 (120913914): transcription factor E3 isoform X1 [K09105]
  FOXO3 (120937190): forkhead box protein O3 [K09408]
  MITF (120945169): microphthalmia-associated transcription factor isoform X1 [K09455]
  FKBP8 (120913118): peptidyl-prolyl cis-trans isomerase FKBP8 [K09574; EC 5.2.1.8]
  120931250: peptidyl-prolyl cis-trans isomerase FKBP8-like [K09574; EC 5.2.1.8]
  120917582: microtubule-associated proteins 1A\/1B light chain 3C-like [K10435]
  MAP1LC3B (120917830): microtubule-associated proteins 1A/1B light chain 3B [K10435]
  MAP1LC3A (120918695): microtubule-associated proteins 1A/1B light chain 3A [K10435]
  MAP1LC3C (120935435): microtubule-associated proteins 1A/1B light chain 3C [K10435]
  HUWE1 (120913174): E3 ubiquitin-protein ligase HUWE1 isoform X1 [K10592; EC 2.3.2.26]
  AMFR (120917680): E3 ubiquitin-protein ligase AMFR [K10636; EC 2.3.2.36]
  MARCHF5 (120946946): E3 ubiquitin-protein ligase MARCHF5 [K10660; EC 2.3.2.27]
  TOMM40 (120916473): mitochondrial import receptor subunit TOM40 [K11518]
  USP8 (120931286): ubiquitin carboxyl-terminal hydrolase 8 isoform X1 [K11839; EC 3.4.19.12]
  USP30 (120938313): ubiquitin carboxyl-terminal hydrolase 30 isoform X1 [K11851; EC 3.4.19.12]
  ARIH1 (120931510): E3 ubiquitin-protein ligase ARIH1 isoform X1 [K11968; EC 2.3.2.31]
  NLRX1 (120915201): NLR family member X1 [K12653]
  VCP (120925562): transitional endoplasmic reticulum ATPase [K13525]
  SQSTM1 (120932534): sequestosome-1 [K14381]
  BNIP3 (120946729): BCL2/adenovirus E1B 19 kDa protein-interacting protein 3 [K15464]
  BNIP3L (120933111): BCL2/adenovirus E1B 19 kDa protein-interacting protein 3-like [K15465]
  BCL2L13 (120932720): Bcl-2-like protein 13 [K15485]
  TFEB (120927175): transcription factor EB isoform X1 [K15590]
  120935747: serine/threonine-protein phosphatase PGAM5, mitochondrial-like isoform X1 [K15637; EC 3.1.3.16]
  120935757: serine/threonine-protein phosphatase PGAM5, mitochondrial-like [K15637; EC 3.1.3.16]
  120935760: serine/threonine-protein phosphatase PGAM5, mitochondrial-like [K15637; EC 3.1.3.16]
  120935763: serine/threonine-protein phosphatase PGAM5, mitochondrial-like [K15637; EC 3.1.3.16]
  120935769: serine/threonine-protein phosphatase PGAM5, mitochondrial-like [K15637; EC 3.1.3.16]
  MUL1 (120915934): mitochondrial ubiquitin ligase activator of NFKB 1 [K15688; EC 2.3.2.27]
  120936942: mitochondrial ubiquitin ligase activator of nfkb 1-A-like isoform X1 [K15688; EC 2.3.2.27]
  OPA1 (120936826): dynamin-like 120 kDa protein, mitochondrial isoform X1 [K17079; EC 3.6.5.5]
  PHB2 (120923010): prohibitin 2 [K17081]
  E2F1 (120918662): transcription factor E2F1 [K17454]
  TOMM70 (120927781): mitochondrial import receptor subunit TOM70 [K17768]
  TOMM20 (120937448): mitochondrial import receptor subunit TOM20 [K17770]
  TOMM7 (120936541): mitochondrial import receptor subunit TOM7 [K17771]
  120918278: metaxin [K17776]
  MTX3 (120929249): metaxin [K17776]
  MTX2 (120943973): metaxin [K17776]
  ATG9B (120941754): autophagy-related protein 9B [K17907]
  ATG9A (120944210): autophagy-related protein 9A [K17907]
  120939981: mitochondrial fission 1 protein-like [K17969]
  AMBRA1 (120917130): activating molecule in BECN1-regulated autophagy protein 1 isoform X1 [K17985]
  FUNDC1 (120927409): FUN14 domain-containing protein 1 [K17986]
  NBR1 (120919188): next to BRCA1 gene 1 protein isoform X1 [K17987]
  TBC1D17 (120916513): TBC1 domain family member 17 [K19945]
  OPTN (120931706): optineurin [K19946]
  RABGEF1 (120927673): Rab5 GDP/GTP exchange factor [K20131]
  120939869: Rab5 GDP/GTP exchange factor [K20131]
  TBC1D15 (120931965): TBC1 domain family member 15 [K20168]
  MON1B (120913903): vacuolar fusion protein MON1 [K20195]
  MON1A (120944981): vacuolar fusion protein MON1 [K20195]
  USP15 (120931939): ubiquitin carboxyl-terminal hydrolase 15 isoform X1 [K21343; EC 3.4.19.12]
  TAX1BP1 (120940215): tax1-binding protein 1 isoform X1 [K21347]
  CALCOCO2 (120919260): calcium-binding and coiled-coil domain-containing protein 2 [K21348]
  MFN1 (120936776): mitofusin 1 [K21356; EC 3.6.5.-]
  ULK1 (120935602): serine/threonine-protein kinase ULK1 isoform X1 [K21357; EC 2.7.11.1]
  CITED2 (120937371): Cbp/p300-interacting transactivator 2 [K21361]
  CCZ1 (120943477): vacuolar fusion protein CCZ1, animal type [K27045]

This pathway is Mitophagy - animal - Rana temporaria (common frog).
KEGG pathway rtem04137
Class: Cellular Processes > Transport and catabolism
